Fatty acid biosynthesis - Meriones unguiculatus (Mongolian gerbil)
KEGG pathway mun00061
Organism: Meriones unguiculatus (Mongolian gerbil) (Eukaryotes > Animals > Mammals > Rodents)
Derived from the reference map by orthology, which does not show that the pathway is active here.
Class: Metabolism > Lipid metabolism

[Fatty acid biosynthesis, elongation (module M00083, complete in this genome)]
Step 1: Acetyl-[acyl-carrier protein] + Malonyl-[acyl-carrier protein] => Acetoacetyl-[acp]. Acetyl-[acyl-carrier protein] + Malonyl-[acyl-carrier protein] <=> Acetoacetyl-[acp] + CO2 + Acyl-carrier protein (R04355, EC 2.3.1.179, 2.3.1.85). Catalysed by fatty acid synthase, animal type: Fasn (110548829); 3-oxoacyl-[acyl-carrier-protein] synthase II: Oxsm (110555074).
Step 2: Acetoacetyl-[acp] <=> (3R)-3-Hydroxybutanoyl-[acyl-carrier protein]. (3R)-3-Hydroxybutanoyl-[acyl-carrier protein] + NADP+ <=> Acetoacetyl-[acp] + NADPH + H+ (R04533, EC 2.3.1.85, 1.1.1.-). Catalysed by fatty acid synthase, animal type: Fasn; carbonyl reductase 4 / 3-oxoacyl-[acyl-carrier protein] reductase beta subunit: Cbr4 (110563483).
Step 3: (3R)-3-Hydroxybutanoyl-[acyl-carrier protein] <=> But-2-enoyl-[acyl-carrier protein]. (3R)-3-Hydroxybutanoyl-[acyl-carrier protein] <=> But-2-enoyl-[acyl-carrier protein] + H2O (R04428, EC 2.3.1.85, 4.2.1.-). Catalysed by fatty acid synthase, animal type: Fasn; 3-hydroxyacyl-thioester dehydratase, animal type: Htd2 (110554624).
Step 4: But-2-enoyl-[acyl-carrier protein] <=> Butyryl-[acp]. Butyryl-[acp] + NADP+ <=> But-2-enoyl-[acyl-carrier protein] + NADPH + H+ (R04430, EC 2.3.1.85, 1.3.1.-). Catalysed by fatty acid synthase, animal type: Fasn; mitochondrial enoyl-[acyl-carrier protein] reductase / trans-2-enoyl-CoA reductase: Mecr (110561781).
Step 5: Butyryl-[acp] + Malonyl-[acyl-carrier protein] => 3-Oxohexanoyl-[acp]. Butyryl-[acp] + Malonyl-[acyl-carrier protein] <=> 3-Oxohexanoyl-[acp] + CO2 + Acyl-carrier protein (R04952, EC 2.3.1.179, 2.3.1.85). Catalysed by fatty acid synthase, animal type: Fasn; 3-oxoacyl-[acyl-carrier-protein] synthase II: Oxsm.
Step 6: 3-Oxohexanoyl-[acp] <=> (3R)-3-Hydroxyhexanoyl-[acyl-carrier protein]. (3R)-3-Hydroxyhexanoyl-[acyl-carrier protein] + NADP+ <=> 3-Oxohexanoyl-[acp] + NADPH + H+ (R04953, EC 2.3.1.85, 1.1.1.-). Catalysed by fatty acid synthase, animal type: Fasn; carbonyl reductase 4 / 3-oxoacyl-[acyl-carrier protein] reductase beta subunit: Cbr4.
Step 7: (3R)-3-Hydroxyhexanoyl-[acyl-carrier protein] <=> trans-Hex-2-enoyl-[acp]. (3R)-3-Hydroxyhexanoyl-[acyl-carrier protein] <=> trans-Hex-2-enoyl-[acp] + H2O (R04954, EC 2.3.1.85, 4.2.1.-). Catalysed by fatty acid synthase, animal type: Fasn; 3-hydroxyacyl-thioester dehydratase, animal type: Htd2.
Step 8: trans-Hex-2-enoyl-[acp] <=> Hexanoyl-[acp]. Hexanoyl-[acp] + NADP+ <=> trans-Hex-2-enoyl-[acp] + NADPH + H+ (R04956, EC 2.3.1.85, 1.3.1.-). Catalysed by fatty acid synthase, animal type: Fasn; mitochondrial enoyl-[acyl-carrier protein] reductase / trans-2-enoyl-CoA reductase: Mecr.
Step 9: Hexanoyl-[acp] + Malonyl-[acyl-carrier protein] => 3-Oxooctanoyl-[acp]. Hexanoyl-[acp] + Malonyl-[acyl-carrier protein] <=> 3-Oxooctanoyl-[acp] + CO2 + Acyl-carrier protein (R04957, EC 2.3.1.179, 2.3.1.85). Catalysed by fatty acid synthase, animal type: Fasn; 3-oxoacyl-[acyl-carrier-protein] synthase II: Oxsm.
Step 10: 3-Oxooctanoyl-[acp] <=> (3R)-3-Hydroxyoctanoyl-[acyl-carrier protein]. (3R)-3-Hydroxyoctanoyl-[acyl-carrier protein] + NADP+ <=> 3-Oxooctanoyl-[acp] + NADPH + H+ (R04536, EC 2.3.1.85, 1.1.1.-). Catalysed by fatty acid synthase, animal type: Fasn; carbonyl reductase 4 / 3-oxoacyl-[acyl-carrier protein] reductase beta subunit: Cbr4.
Step 11: (3R)-3-Hydroxyoctanoyl-[acyl-carrier protein] <=> trans-Oct-2-enoyl-[acp]. (3R)-3-Hydroxyoctanoyl-[acyl-carrier protein] <=> trans-Oct-2-enoyl-[acp] + H2O (R04537, EC 2.3.1.85, 4.2.1.-). Catalysed by fatty acid synthase, animal type: Fasn; 3-hydroxyacyl-thioester dehydratase, animal type: Htd2.
Step 12: trans-Oct-2-enoyl-[acp] <=> Octanoyl-[acp]. Octanoyl-[acp] + NADP+ <=> trans-Oct-2-enoyl-[acp] + NADPH + H+ (R04959, EC 2.3.1.85, 1.3.1.-). Catalysed by fatty acid synthase, animal type: Fasn; mitochondrial enoyl-[acyl-carrier protein] reductase / trans-2-enoyl-CoA reductase: Mecr.
Step 13: Octanoyl-[acp] + Malonyl-[acyl-carrier protein] => 3-Oxodecanoyl-[acp]. Octanoyl-[acp] + Malonyl-[acyl-carrier protein] <=> 3-Oxodecanoyl-[acp] + CO2 + Acyl-carrier protein (R04960, EC 2.3.1.179, 2.3.1.85). Catalysed by fatty acid synthase, animal type: Fasn; 3-oxoacyl-[acyl-carrier-protein] synthase II: Oxsm.
Step 14: 3-Oxodecanoyl-[acp] <=> (3R)-3-Hydroxydecanoyl-[acyl-carrier protein]. (3R)-3-Hydroxydecanoyl-[acyl-carrier protein] + NADP+ <=> 3-Oxodecanoyl-[acp] + NADPH (R04534, EC 2.3.1.85, 1.1.1.-). Catalysed by fatty acid synthase, animal type: Fasn; carbonyl reductase 4 / 3-oxoacyl-[acyl-carrier protein] reductase beta subunit: Cbr4.
Step 15: (3R)-3-Hydroxydecanoyl-[acyl-carrier protein] <=> trans-Dec-2-enoyl-[acp]. (3R)-3-Hydroxydecanoyl-[acyl-carrier protein] <=> trans-Dec-2-enoyl-[acp] + H2O (R04535, EC 2.3.1.85, 4.2.1.-). Catalysed by fatty acid synthase, animal type: Fasn; 3-hydroxyacyl-thioester dehydratase, animal type: Htd2.
Step 16: trans-Dec-2-enoyl-[acp] <=> Decanoyl-[acp]. Decanoyl-[acp] + NADP+ <=> trans-Dec-2-enoyl-[acp] + NADPH + H+ (R04962, EC 2.3.1.85, 1.3.1.-). Catalysed by fatty acid synthase, animal type: Fasn; mitochondrial enoyl-[acyl-carrier protein] reductase / trans-2-enoyl-CoA reductase: Mecr.
Step 17: Decanoyl-[acp] + Malonyl-[acyl-carrier protein] => 3-Oxododecanoyl-[acp]. Decanoyl-[acp] + Malonyl-[acyl-carrier protein] <=> 3-Oxododecanoyl-[acp] + CO2 + Acyl-carrier protein (R04963, EC 2.3.1.179, 2.3.1.85). Catalysed by fatty acid synthase, animal type: Fasn; 3-oxoacyl-[acyl-carrier-protein] synthase II: Oxsm.
Step 18: 3-Oxododecanoyl-[acp] <=> (3R)-3-Hydroxydodecanoyl-[acyl-carrier protein]. (3R)-3-Hydroxydodecanoyl-[acyl-carrier protein] + NADP+ <=> 3-Oxododecanoyl-[acp] + NADPH + H+ (R04964, EC 2.3.1.85, 1.1.1.-). Catalysed by fatty acid synthase, animal type: Fasn; carbonyl reductase 4 / 3-oxoacyl-[acyl-carrier protein] reductase beta subunit: Cbr4.
Step 19: (3R)-3-Hydroxydodecanoyl-[acyl-carrier protein] <=> trans-Dodec-2-enoyl-[acp]. (3R)-3-Hydroxydodecanoyl-[acyl-carrier protein] <=> trans-Dodec-2-enoyl-[acp] + H2O (R04965, EC 2.3.1.85, 4.2.1.-). Catalysed by fatty acid synthase, animal type: Fasn; 3-hydroxyacyl-thioester dehydratase, animal type: Htd2.
Step 20: trans-Dodec-2-enoyl-[acp] <=> Dodecanoyl-[acyl-carrier protein]. Dodecanoyl-[acyl-carrier protein] + NADP+ <=> trans-Dodec-2-enoyl-[acp] + NADPH + H+ (R04725, EC 2.3.1.85, 1.3.1.-). Catalysed by fatty acid synthase, animal type: Fasn; mitochondrial enoyl-[acyl-carrier protein] reductase / trans-2-enoyl-CoA reductase: Mecr.
Step 21: Dodecanoyl-[acyl-carrier protein] + Malonyl-[acyl-carrier protein] => 3-Oxotetradecanoyl-[acp]. Dodecanoyl-[acyl-carrier protein] + Malonyl-[acyl-carrier protein] <=> 3-Oxotetradecanoyl-[acp] + CO2 + Acyl-carrier protein (R04726, EC 2.3.1.179, 2.3.1.85). Catalysed by fatty acid synthase, animal type: Fasn; 3-oxoacyl-[acyl-carrier-protein] synthase II: Oxsm.
Step 22: 3-Oxotetradecanoyl-[acp] <=> (3R)-3-Hydroxytetradecanoyl-[acyl-carrier protein]. (3R)-3-Hydroxytetradecanoyl-[acyl-carrier protein] + NADP+ <=> 3-Oxotetradecanoyl-[acp] + NADPH + H+ (R04566, EC 2.3.1.85, 1.1.1.-). Catalysed by fatty acid synthase, animal type: Fasn; carbonyl reductase 4 / 3-oxoacyl-[acyl-carrier protein] reductase beta subunit: Cbr4.
Step 23: (3R)-3-Hydroxytetradecanoyl-[acyl-carrier protein] <=> trans-Tetradec-2-enoyl-[acp]. (3R)-3-Hydroxytetradecanoyl-[acyl-carrier protein] <=> trans-Tetradec-2-enoyl-[acp] + H2O (R04568, EC 2.3.1.85, 4.2.1.-). Catalysed by fatty acid synthase, animal type: Fasn; 3-hydroxyacyl-thioester dehydratase, animal type: Htd2.
Step 24: trans-Tetradec-2-enoyl-[acp] <=> Tetradecanoyl-[acp]. Tetradecanoyl-[acp] + NADP+ <=> trans-Tetradec-2-enoyl-[acp] + NADPH + H+ (R04967, EC 2.3.1.85, 1.3.1.-). Catalysed by fatty acid synthase, animal type: Fasn; mitochondrial enoyl-[acyl-carrier protein] reductase / trans-2-enoyl-CoA reductase: Mecr.
Step 25: Tetradecanoyl-[acp] + Malonyl-[acyl-carrier protein] => 3-Oxohexadecanoyl-[acp]. Tetradecanoyl-[acp] + Malonyl-[acyl-carrier protein] <=> 3-Oxohexadecanoyl-[acp] + CO2 + Acyl-carrier protein (R04968, EC 2.3.1.179, 2.3.1.85). Catalysed by fatty acid synthase, animal type: Fasn; 3-oxoacyl-[acyl-carrier-protein] synthase II: Oxsm.
Step 26: 3-Oxohexadecanoyl-[acp] <=> (3R)-3-Hydroxypalmitoyl-[acyl-carrier protein]. (3R)-3-Hydroxypalmitoyl-[acyl-carrier protein] + NADP+ <=> 3-Oxohexadecanoyl-[acp] + NADPH + H+ (R04543, EC 2.3.1.85, 1.1.1.-). Catalysed by fatty acid synthase, animal type: Fasn; carbonyl reductase 4 / 3-oxoacyl-[acyl-carrier protein] reductase beta subunit: Cbr4.
Step 27: (3R)-3-Hydroxypalmitoyl-[acyl-carrier protein] <=> trans-Hexadec-2-enoyl-[acp]. (3R)-3-Hydroxypalmitoyl-[acyl-carrier protein] <=> trans-Hexadec-2-enoyl-[acp] + H2O (R04544, EC 2.3.1.85, 4.2.1.-). Catalysed by fatty acid synthase, animal type: Fasn; 3-hydroxyacyl-thioester dehydratase, animal type: Htd2.
Step 28: trans-Hexadec-2-enoyl-[acp] <=> Hexadecanoyl-[acp]. Hexadecanoyl-[acp] + NADP+ <=> trans-Hexadec-2-enoyl-[acp] + NADPH + H+ (R04970, EC 2.3.1.85, 1.3.1.-). Catalysed by fatty acid synthase, animal type: Fasn; mitochondrial enoyl-[acyl-carrier protein] reductase / trans-2-enoyl-CoA reductase: Mecr.

[Fatty acid biosynthesis, initiation (module M00082, complete in this genome)]
Step 1: Acetyl-CoA <=> Malonyl-CoA. ATP + Acetyl-CoA + HCO3- <=> ADP + Orthophosphate + Malonyl-CoA (R00742, EC 6.4.1.2). Catalysed by acetyl-CoA carboxylase / biotin carboxylase 2: Acacb (110547269); acetyl-CoA carboxylase / biotin carboxylase 1: Acaca (110551118).
Step 2: Malonyl-CoA => Malonyl-[acyl-carrier protein]. Malonyl-CoA + Acyl-carrier protein <=> CoA + Malonyl-[acyl-carrier protein] (R01626, EC 2.3.1.39, 2.3.1.85). Catalysed by [acyl-carrier-protein] S-malonyltransferase: Mcat (110552078); fatty acid synthase, animal type: Fasn.
Step 3: From the substrate of step 1: Acetyl-CoA => Acetyl-[acyl-carrier protein]. Acetyl-CoA + Acyl-carrier protein <=> CoA + Acetyl-[acyl-carrier protein] (R01624, EC 2.3.1.85). Catalysed by fatty acid synthase, animal type: Fasn.
Step 4: Acetyl-[acyl-carrier protein] + Malonyl-[acyl-carrier protein] => Acetoacetyl-[acp]. Reaction R04355 (Fasn, Oxsm), as in step 1 of module M00083.

[Further reactions]
  Hexadecanoic acid => Palmitoyl-CoA. ATP + Hexadecanoic acid + CoA <=> AMP + Palmitoyl-CoA + Diphosphate (R01280, EC 6.2.1.3). Catalysed by long-chain-fatty-acid---CoA ligase: Acsl3 (110549413), Acsl1 (110556811), Acsl5 (110560936), Acsl6 (110561715), Acsl4 (110565186); long-chain-fatty-acid---CoA ligase: Acsbg2 (110546211), 110546289, Acsbg1 (110552053).
  Acyl-[acyl-carrier protein] + Malonyl-[acyl-carrier protein] => 3-Oxoacyl-[acyl-carrier protein]. Acyl-[acyl-carrier protein] + Malonyl-[acyl-carrier protein] <=> 3-Oxoacyl-[acyl-carrier protein] + CO2 + Acyl-carrier protein (R02768, EC 2.3.1.179). Catalysed by 3-oxoacyl-[acyl-carrier-protein] synthase II: Oxsm.
  3-Oxoacyl-[acyl-carrier protein] <=> (3R)-3-Hydroxyacyl-[acyl-carrier protein]. (3R)-3-Hydroxyacyl-[acyl-carrier protein] + NADP+ <=> 3-Oxoacyl-[acyl-carrier protein] + NADPH + H+ (R02767, EC 1.1.1.-). Catalysed by carbonyl reductase 4 / 3-oxoacyl-[acyl-carrier protein] reductase beta subunit: Cbr4.
  (3R)-3-Hydroxyacyl-[acyl-carrier protein] <=> trans-2,3-Dehydroacyl-[acyl-carrier protein]. (3R)-3-Hydroxyacyl-[acyl-carrier protein] <=> trans-2,3-Dehydroacyl-[acyl-carrier protein] + H2O (R10208, EC 4.2.1.-). Catalysed by 3-hydroxyacyl-thioester dehydratase, animal type: Htd2.
  trans-2,3-Dehydroacyl-[acyl-carrier protein] <=> Acyl-[acyl-carrier protein]. Acyl-[acyl-carrier protein] + NADP+ <=> trans-2,3-Dehydroacyl-[acyl-carrier protein] + NADPH + H+ (R01404, EC 1.3.1.-). Catalysed by fatty acid synthase, animal type: Fasn; mitochondrial enoyl-[acyl-carrier protein] reductase / trans-2-enoyl-CoA reductase: Mecr.
  Hexadecanoyl-[acp] + Malonyl-[acyl-carrier protein] => 3-Oxostearoyl-[acp]. Hexadecanoyl-[acp] + Malonyl-[acyl-carrier protein] <=> 3-Oxostearoyl-[acp] + Acyl-carrier protein + CO2 (R07762, EC 2.3.1.179). Catalysed by 3-oxoacyl-[acyl-carrier-protein] synthase II: Oxsm.
  Octanoyl-[acp] => Octanoic acid. Octanoyl-[acp] + H2O <=> Acyl-carrier protein + Octanoic acid (R08157, EC 3.1.2.21). Catalysed by medium-chain acyl-[acyl-carrier-protein] hydrolase: Olah (110564304).
  Decanoyl-[acp] => Decanoic acid. Decanoyl-[acp] + H2O <=> Acyl-carrier protein + Decanoic acid (R08158, EC 3.1.2.21). Catalysed by medium-chain acyl-[acyl-carrier-protein] hydrolase: Olah.
  Dodecanoyl-[acyl-carrier protein] => Dodecanoic acid. Dodecanoyl-[acyl-carrier protein] + H2O <=> Acyl-carrier protein + Dodecanoic acid (R04014, EC 3.1.2.21). Catalysed by medium-chain acyl-[acyl-carrier-protein] hydrolase: Olah.
  Tetradecanoyl-[acp] => Tetradecanoic acid. Tetradecanoyl-[acp] + H2O <=> Acyl-carrier protein + Tetradecanoic acid (R08159, EC 3.1.2.14). Catalysed by fatty acid synthase, animal type: Fasn.
  Hexadecanoyl-[acp] => Hexadecanoic acid. Hexadecanoyl-[acp] + H2O <=> Acyl-carrier protein + Hexadecanoic acid (R01706, EC 2.3.1.85). Catalysed by fatty acid synthase, animal type: Fasn.
  Malonyl-CoA + Acetyl-CoA => Long-chain fatty acid. Acetyl-CoA + n Malonyl-CoA + 2n NADPH + 2n H+ <=> Long-chain fatty acid + n CO2 + 2n NADP+ + (n+1) CoA + n H2O (R05188, EC 2.3.1.85). Catalysed by fatty acid synthase, animal type: Fasn.
  Long-chain fatty acid => Long-chain acyl-CoA. ATP + Long-chain fatty acid + CoA <=> AMP + Diphosphate + Long-chain acyl-CoA (R00390, EC 6.2.1.3). Catalysed by long-chain-fatty-acid---CoA ligase: Acsl3, Acsl1, Acsl5, Acsl6, Acsl4; long-chain-fatty-acid---CoA ligase: Acsbg2, 110546289, Acsbg1.
  Malonate => Malonyl-CoA. ATP + Malonate + CoA <=> AMP + Diphosphate + Malonyl-CoA (R12300, EC 6.2.1.76, 6.2.1.-). Catalysed by malonyl-CoA/methylmalonyl-CoA synthetase: Acsf3 (110545227).
  Long-chain acyl-[acyl-carrier protein] => Long-chain fatty acid. Long-chain acyl-[acyl-carrier protein] + H2O <=> Acyl-carrier protein + Long-chain fatty acid (R12329, EC 3.1.2.21). Catalysed by medium-chain acyl-[acyl-carrier-protein] hydrolase: Olah.

[Other genes on the map]
  Hsd17b8 (110543418): (3R)-3-hydroxyacyl-CoA dehydrogenase isoform X6 [K13370; EC 1.1.1.62, 1.1.1.239]

[Modules complete in this genome]
  beta-Oxidation, acyl-CoA synthesis (M00086)
  Fatty acid biosynthesis, initiation (M00082)
  Fatty acid biosynthesis, elongation (M00083)
  Fatty acid biosynthesis in mitochondria, animals (M00873)
